Organism: Polyangium aurulentum SDU3-1, genome GCF_005144635.2 (Myxococcota); 14 of 15 orthologous groups of one pathway present.

- NuoB, NADH:ubiquinone oxidoreductase 20 kD subunit (chain B) or related Fe-S oxidoreductase (COG0377; EC 7.1.1.2): E8A73_RS15135 (WP_275976894.1, 197 aa)
  a ubiquinone + NADH + 5 H(+)(in) = a ubiquinol + NAD(+) + 4 H(+)(out)
- NuoD, NADH:ubiquinone oxidoreductase 49 kD subunit (chain D) (COG0649; EC 7.1.1.2): E8A73_RS15145 (WP_136921616.1, 404 aa)
  a ubiquinone + NADH + 5 H(+)(in) = a ubiquinol + NAD(+) + 4 H(+)(out)
- NuoK, NADH:ubiquinone oxidoreductase subunit 11 or 4L (chain K) (COG0713; EC 7.1.1.2): E8A73_RS32605 (WP_136918421.1, 102 aa)
  a ubiquinone + NADH + 5 H(+)(in) = a ubiquinol + NAD(+) + 4 H(+)(out)
- NuoA, NADH:ubiquinone oxidoreductase subunit 3 (chain A) (COG0838; EC 7.1.1.2): E8A73_RS15130 (WP_136921614.1, 118 aa)
  a ubiquinone + NADH + 5 H(+)(in) = a ubiquinol + NAD(+) + 4 H(+)(out)
- NuoJ, NADH:ubiquinone oxidoreductase subunit 6 (chain J) (COG0839; EC 7.1.1.2): E8A73_RS32600 (WP_136918420.1, 207 aa)
  a ubiquinone + NADH + 5 H(+)(in) = a ubiquinol + NAD(+) + 4 H(+)(out)
- NuoC, NADH:ubiquinone oxidoreductase 27 kD subunit (chain C) (COG0852; EC 7.1.1.2): E8A73_RS15140 (WP_136921615.1, 194 aa)
  a ubiquinone + NADH + 5 H(+)(in) = a ubiquinol + NAD(+) + 4 H(+)(out)
- NuoH, NADH:ubiquinone oxidoreductase subunit 1 (chain H) (COG1005; EC 7.1.1.2): E8A73_RS12560 (WP_235880329.1, 653 aa), E8A73_RS15155 (WP_136921618.1, 589 aa)
  a ubiquinone + NADH + 5 H(+)(in) = a ubiquinol + NAD(+) + 4 H(+)(out)
- NuoN, NADH:ubiquinone oxidoreductase subunit 2 (chain N) (COG1007; EC 7.1.1.2): E8A73_RS32620 (WP_136918424.1, 509 aa)
  a ubiquinone + NADH + 5 H(+)(in) = a ubiquinol + NAD(+) + 4 H(+)(out)
- NuoM, NADH:ubiquinone oxidoreductase subunit 4 (chain M) (COG1008; EC 7.1.1.2): E8A73_RS10930 (WP_169508634.1, 705 aa), E8A73_RS16200 (WP_136920601.1, 508 aa), E8A73_RS16205 (WP_169507995.1, 509 aa), E8A73_RS16220 (WP_136920597.1, 486 aa), E8A73_RS32615 (WP_136918423.1, 617 aa)
  a ubiquinone + NADH + 5 H(+)(in) = a ubiquinol + NAD(+) + 4 H(+)(out)
- NuoL, Membrane H+-translocase/NADH:ubiquinone oxidoreductase subunit 5 (chain L)/Multisubunit Na+/H+ antiporter, MnhA subunit (COG1009; EC 7.1.1.2): E8A73_RS10935 (WP_136925114.1, 762 aa), E8A73_RS16210 (WP_136920599.1, 720 aa), E8A73_RS25955 (WP_235880192.1, 763 aa), E8A73_RS32610 (WP_136918422.1, 859 aa)
  a ubiquinone + NADH + 5 H(+)(in) = a ubiquinol + NAD(+) + 4 H(+)(out)
- NuoG, NADH dehydrogenase/NADH:ubiquinone oxidoreductase 75 kD subunit (chain G) (COG1034; EC 7.1.1.2): E8A73_RS15150 (WP_136921617.1, 545 aa)
  a ubiquinone + NADH + 5 H(+)(in) = a ubiquinol + NAD(+) + 4 H(+)(out)
- NuoI, Formate hydrogenlyase subunit 6/NADH:ubiquinone oxidoreductase 23 kD subunit (chain I) (COG1143; EC 7.1.1.2): E8A73_RS07100 (WP_136923483.1, 465 aa), E8A73_RS15160 (WP_136921619.1, 226 aa), E8A73_RS43560 (WP_235880212.1, 586 aa)
  a ubiquinone + NADH + 5 H(+)(in) = a ubiquinol + NAD(+) + 4 H(+)(out)
- NuoF, NADH:ubiquinone oxidoreductase, NADH-binding 51 kD subunit (chain F) (COG1894; EC 7.1.1.2): E8A73_RS17180 (WP_169507963.1, 544 aa), E8A73_RS32595 (WP_136918419.1, 449 aa)
  a ubiquinone + NADH + 5 H(+)(in) = a ubiquinol + NAD(+) + 4 H(+)(out)
- NuoE, NADH:ubiquinone oxidoreductase 24 kD subunit (chain E) (COG1905; EC 7.1.1.2): E8A73_RS17180 (WP_169507963.1, 544 aa), E8A73_RS32590 (WP_136918418.1, 159 aa)
  a ubiquinone + NADH + 5 H(+)(in) = a ubiquinol + NAD(+) + 4 H(+)(out)
Not found in this genome: NDUFA12 (COG3761)

Pathway or system: NADH dehydrogenase.
